Pathway: Valine, leucine and isoleucine biosynthesis - Neomoorella thermoacetica DSM 2955
KEGG pathway mthz00290
Organism: Neomoorella thermoacetica DSM 2955 (Prokaryotes > Bacteria > Clostridia > Neomoorella)
Genes are placed on KEGG's reference pathway by orthology. The organism may not use every step.
Class: Metabolism > Amino acid metabolism

Valine/isoleucine biosynthesis, pyruvate => valine / 2-oxobutanoate => isoleucine (module M00019, complete in this genome)
1) Pyruvate => (S)-2-Acetolactate. (S)-2-Acetolactate + CO2 <=> 2 Pyruvate (R00226, EC 2.2.1.6). Catalysed by acetolactate synthase I/II/III large subunit: ilvB1 (MOTHA_c23950), ilvB2 (MOTHA_c23970); acetolactate synthase I/III small subunit: ilvH (MOTHA_c23960).
2) (S)-2-Acetolactate <=> 3-Hydroxy-3-methyl-2-oxobutanoic acid (R05071, EC 1.1.1.86). Catalysed by ketol-acid reductoisomerase: ilvC (MOTHA_c14220).
3) 3-Hydroxy-3-methyl-2-oxobutanoic acid <=> (R)-2,3-Dihydroxy-3-methylbutanoate. (R)-2,3-Dihydroxy-3-methylbutanoate + NADP+ <=> 3-Hydroxy-3-methyl-2-oxobutanoic acid + NADPH + H+ (R04440, EC 1.1.1.86). Catalysed by ketol-acid reductoisomerase: ilvC.
  Alternative to steps 2-3: (S)-2-Acetolactate => (R)-2,3-Dihydroxy-3-methylbutanoate. (R)-2,3-Dihydroxy-3-methylbutanoate + NADP+ <=> (S)-2-Acetolactate + NADPH + H+ (R04439, EC 1.1.1.86). Catalysed by ketol-acid reductoisomerase: ilvC.
4) (R)-2,3-Dihydroxy-3-methylbutanoate => 3-Methyl-2-oxobutanoic acid. (R)-2,3-Dihydroxy-3-methylbutanoate <=> 3-Methyl-2-oxobutanoic acid + H2O (R04441, EC 4.2.1.9). Catalysed by dihydroxy-acid dehydratase: ilvD (MOTHA_c23980).
5) 3-Methyl-2-oxobutanoic acid => L-Valine. L-Valine + 2-Oxoglutarate <=> 3-Methyl-2-oxobutanoic acid + L-Glutamate (R01214, EC 2.6.1.42). Catalysed by branched-chain amino acid aminotransferase: ilvE2 (MOTHA_c23990).
6) New starting compound: 2-Oxobutanoate => (S)-2-Aceto-2-hydroxybutanoate. Pyruvate + 2-Oxobutanoate <=> (S)-2-Aceto-2-hydroxybutanoate + CO2 (R08648, EC 2.2.1.6). Catalysed by acetolactate synthase I/II/III large subunit: ilvB1, ilvB2; acetolactate synthase I/III small subunit: ilvH.
7) (S)-2-Aceto-2-hydroxybutanoate <=> (R)-3-Hydroxy-3-methyl-2-oxopentanoate (R05069, EC 1.1.1.86). Catalysed by ketol-acid reductoisomerase: ilvC.
8) (R)-3-Hydroxy-3-methyl-2-oxopentanoate <=> (R)-2,3-Dihydroxy-3-methylpentanoate. (R)-2,3-Dihydroxy-3-methylpentanoate + NADP+ <=> (R)-3-Hydroxy-3-methyl-2-oxopentanoate + NADPH + H+ (R05068, EC 1.1.1.86). Catalysed by ketol-acid reductoisomerase: ilvC.
9) (R)-2,3-Dihydroxy-3-methylpentanoate => (S)-3-Methyl-2-oxopentanoic acid. (R)-2,3-Dihydroxy-3-methylpentanoate <=> (S)-3-Methyl-2-oxopentanoic acid + H2O (R05070, EC 4.2.1.9). Catalysed by dihydroxy-acid dehydratase: ilvD.
10) (S)-3-Methyl-2-oxopentanoic acid => L-Isoleucine. L-Isoleucine + 2-Oxoglutarate <=> (S)-3-Methyl-2-oxopentanoic acid + L-Glutamate (R02199, EC 2.6.1.42). Catalysed by branched-chain amino acid aminotransferase: ilvE2.

Leucine biosynthesis, 2-oxoisovalerate => 2-oxoisocaproate (module M00432, complete in this genome)
1) 3-Methyl-2-oxobutanoic acid + Acetyl-CoA => alpha-Isopropylmalate. alpha-Isopropylmalate + CoA <=> Acetyl-CoA + 3-Methyl-2-oxobutanoic acid + H2O (R01213, EC 2.3.3.13). Catalysed by 2-isopropylmalate synthase: leuA3 (MOTHA_c23900), leuA4 (MOTHA_c23940).
2) alpha-Isopropylmalate <=> (2R,3S)-3-Isopropylmalate. alpha-Isopropylmalate <=> 2-Isopropylmaleate + H2O (R03968, EC 4.2.1.33). Catalysed by 3-isopropylmalate/(R)-2-methylmalate dehydratase large subunit: dmdA2 (MOTHA_c23930); 3-isopropylmalate/(R)-2-methylmalate dehydratase small subunit: DmdB (MOTHA_c23920). Then: (2R,3S)-3-Isopropylmalate <=> 2-Isopropylmaleate + H2O (R04001, EC 4.2.1.33). Catalysed by 3-isopropylmalate/(R)-2-methylmalate dehydratase large subunit: dmdA2; 3-isopropylmalate/(R)-2-methylmalate dehydratase small subunit: DmdB.
3) (2R,3S)-3-Isopropylmalate => 4-Methyl-2-oxopentanoate. (2R,3S)-3-Isopropylmalate + NAD+ <=> (2S)-2-Isopropyl-3-oxosuccinate + NADH + H+ (R04426, EC 1.1.1.85). Catalysed by 3-isopropylmalate dehydrogenase: leuB (MOTHA_c23910). Then: 4-Methyl-2-oxopentanoate + CO2 <=> (2S)-2-Isopropyl-3-oxosuccinate (R01652). Non-enzymatic.

Isoleucine biosynthesis, pyruvate => 2-oxobutanoate (module M00535, partly present)
1) Pyruvate => (R)-2-Methylmalate. Reaction R07399. No gene is listed for this step.
2) (R)-2-Methylmalate => 2-Methylmaleate. (R)-2-Methylmalate <=> 2-Methylmaleate + H2O (R03896, EC 4.2.1.35). Catalysed by 3-isopropylmalate/(R)-2-methylmalate dehydratase large subunit: dmdA2; 3-isopropylmalate/(R)-2-methylmalate dehydratase small subunit: DmdB.
3) 2-Methylmaleate => D-erythro-3-Methylmalate. 2-Methylmaleate + H2O <=> D-erythro-3-Methylmalate (R03898, EC 4.2.1.35). Catalysed by 3-isopropylmalate/(R)-2-methylmalate dehydratase large subunit: dmdA2; 3-isopropylmalate/(R)-2-methylmalate dehydratase small subunit: DmdB.
4) D-erythro-3-Methylmalate => 2-Oxobutanoate. 2-Oxobutanoate + CO2 + NADH + H+ <=> D-erythro-3-Methylmalate + NAD+ (R00994, EC 1.1.1.85). Catalysed by 3-isopropylmalate dehydrogenase: leuB.

Further reactions
  L-Leucine <=> 4-Methyl-2-oxopentanoate. L-Leucine + 2-Oxoglutarate <=> 4-Methyl-2-oxopentanoate + L-Glutamate (R01090, EC 2.6.1.42). Catalysed by branched-chain amino acid aminotransferase: ilvE2.

Modules complete in this genome
  Valine/isoleucine biosynthesis, pyruvate => valine / 2-oxobutanoate => isoleucine (M00019)
  Leucine biosynthesis, 2-oxoisovalerate => 2-oxoisocaproate (M00432)
